One subsystem of iTO977_v1.00_raven (YeastsModels), a genome-scale metabolic model of Saccharomyces cerevisiae S288C: 39 reactions.

- CTP + phosphatidate ⇌ CDP-diacylglycerol + diphosphate in the mitochondrion. Phosphatidate cytidylyltransferase (EC 2.7.7.41), no gene assigned.
- CDP-diacylglycerol + L-serine ⇌ CMP + phosphatidylserine in the mitochondrion. CDP-diacylglycerol--serine O-phosphatidyltransferase (EC 2.7.8.8), no gene assigned.
- phosphatidylserine → CO2 + phosphatidylethanolamines in the mitochondrion. Phosphatidylserine decarboxylase proenzyme 1, mitochondrial (EC 4.1.1.65), no gene assigned.
- CDP-diacylglycerol + phosphatidylglycerol → CMP + cardiolipin in the mitochondrion. Cardiolipin synthetase (EC 2.7.8.-), no gene assigned.
- CDP-diacylglycerol + sn-glycerol 3-phosphate ⇌ CMP + phosphatidylglycerophosphate in the mitochondrion. CDP-diacylglycerol--glycerol-3-phosphate 3-phosphatidyltransferase (EC 2.7.8.5), no gene assigned.
- phosphatidylglycerophosphate → phosphate + phosphatidylglycerol in the mitochondrion. Phosphatidylglycerol phosphate phosphatase A (EC 3.1.3.27), no gene assigned.
- ATP + choline → ADP + choline phosphate in the cytoplasm. Choline kinase (EC 2.7.1.32), no gene assigned.
- CTP + choline phosphate → CDP-choline + diphosphate in the cytoplasm. Choline-phosphate cytidylyltransferase (EC 2.7.7.15), no gene assigned.
- CDP-choline + diglycerides → CMP + phosphatidylcholines in the cytoplasm. Cholinephosphotransferase 1 (EC 2.7.8.2), no gene assigned.
- phosphatidylcholines → acyl acids + glycerophosphatidylcholine in the cytoplasm. Lysophospholipase NTE1 (EC 3.1.1.5), no gene assigned.
- 2 phosphatidylcholines → acyl acids + glycerophosphatidylcholine + lysophosphatidylcholine in the cytoplasm. Sporulation-specific protein 22, no gene assigned.
- lysophosphatidylcholine → acyl acids + glycerophosphatidylcholine in the cytoplasm. Lysophospholipase 3 (EC 3.1.1.5), no gene assigned.
- ATP + ethanolamine → ADP + ethanolamine phosphate in the cytoplasm. Ethanolamine kinase (EC 2.7.1.82), no gene assigned.
- CTP + ethanolamine phosphate → CDP-ethanolamine + diphosphate in the cytoplasm. Ethanolamine-phosphate cytidylyltransferase (EC 2.7.7.14), no gene assigned.
- CDP-ethanolamine + diglycerides ⇌ CMP + phosphatidylethanolamines in the cytoplasm. Choline/ethanolaminephosphotransferase 1 (EC 2.7.8.1), no gene assigned.
- S-adenosyl-L-methionine + phosphatidylethanolamines → S-adenosyl-L-homocysteine + phosphatidyl-N-methylethanolamine in the cytoplasm. Phosphatidylethanolamine N-methyltransferase (EC 2.1.1.17), no gene assigned.
- S-adenosyl-L-methionine + phosphatidyl-N-methylethanolamine → S-adenosyl-L-homocysteine + phosphatidyl-N-dimethylethanolamine in the cytoplasm. Methylene-fatty-acyl-phospholipid synthase (EC 2.1.1.16), no gene assigned.
- S-adenosyl-L-methionine + phosphatidyl-N-dimethylethanolamine → S-adenosyl-L-homocysteine + phosphatidylcholines in the cytoplasm. Methylene-fatty-acyl-phospholipid synthase (EC 2.1.1.16), no gene assigned.
- 1-phosphatidyl-1D-myo-inositol 3,5-bisphosphates + ADP → 1-phosphatidyl-1D-myo-inositol 3-phosphates + ATP in the cytoplasm. 1-phosphatidylinositol-3-phosphate 5-kinase FAB1 (EC 2.7.1.150), no gene assigned.
- 1-phosphatidyl-1D-myo-inositol 3-phosphates → 1-phosphatidyl-1D-myo-inositols + phosphate in the cytoplasm. Inositol-1,4,5-trisphosphate 5-phosphatase 3 (EC 3.1.3.36), no gene assigned.
- 1-phosphatidyl-1D-myo-inositols + ATP → 1-phosphatidyl-1D-myo-inositol 4-phosphates + ADP in the cytoplasm. Phosphatidylinositol 4-kinase PIK1 (EC 2.7.1.67), no gene assigned.
- 1-phosphatidyl-1D-myo-inositol 4-phosphates → 1-phosphatidyl-1D-myo-inositols + phosphate in the cytoplasm. Inositol-1,4,5-trisphosphate 5-phosphatase 3 (EC 3.1.3.36), no gene assigned.
- 1-phosphatidyl-1D-myo-inositols + ATP → 1-phosphatidyl-1D-myo-inositol 4-phosphates + ADP in the cytoplasm. Phosphatidylinositol 4-kinase STT4 (EC 2.7.1.67), no gene assigned.
- 1-phosphatidyl-1D-myo-inositol 4-phosphates + ATP → 1-phosphatidyl-1D-myo-inositol 4,5-bisphosphates + ADP in the cytoplasm. Probable phosphatidylinositol-4-phosphate 5-kinase MSS4 (EC 2.7.1.68), no gene assigned.
- 1-phosphatidyl-1D-myo-inositol 4,5-bisphosphates → 1-phosphatidyl-1D-myo-inositol 4-phosphates + phosphate in the cytoplasm. Inositol-1,4,5-trisphosphate 5-phosphatase 3 (EC 3.1.3.36), no gene assigned.
- 1-phosphatidyl-1D-myo-inositol 4,5-bisphosphates → 1D-myo-Inositol 1,4,5-trisphosphate + diglycerides in the cytoplasm. 1-phosphatidylinositol-4,5-bisphosphate phosphodiesterase 1 (EC 3.1.4.11), no gene assigned.
- 1-phosphatidyl-1D-myo-inositols + ATP → 1-phosphatidyl-1D-myo-inositol 3-phosphates + ADP in the cytoplasm. Phosphatidylinositol 3-kinase VPS34 (EC 2.7.1.137), no gene assigned.
- 1-phosphatidyl-1D-myo-inositol 3-phosphates + ADP → 1-phosphatidyl-1D-myo-inositols + ATP in the cytoplasm. Phosphatidylinositol kinase homolog TOR1 (EC 2.7.11.1), no gene assigned.
- alpha-D-glucose 6-phosphate → 1D-myo-inositol 3-phosphate in the cytoplasm. Inositol-3-phosphate synthase (EC 5.5.1.4), no gene assigned.
- 1D-myo-inositol 3-phosphate → myo-inositol + phosphate in the cytoplasm. Inositol monophosphatase 1 (EC 3.1.3.25), no gene assigned.
- 6 ATP + myo-inositol → 6 ADP + myo-inositol hexakisphosphate in the cytoplasm. Inositol-pentakisphosphate 2-kinase (EC 2.7.1.158), no gene assigned.
- CDP-diacylglycerol + myo-inositol → 1-phosphatidyl-1D-myo-inositols + CMP in the cytoplasm. CDP-diacylglycerol--inositol 3-phosphatidyltransferase (EC 2.7.8.11), no gene assigned.
- 1-phosphatidyl-1D-myo-inositol 3,5-bisphosphates → 1-phosphatidyl-1D-myo-inositol 3-phosphates + phosphate in the cytoplasm. Inositol-1,4,5-trisphosphate 5-phosphatase 3 (EC 3.1.3.36), no gene assigned.
- diacylglycerol pyrophosphate → phosphate + phosphatidate in the cytoplasm. Lipid phosphate phosphatase 1 (EC 3.1.3.-), no gene assigned.
- CTP + phosphatidate ⇌ CDP-diacylglycerol + diphosphate in the cytoplasm. Phosphatidate cytidylyltransferase (EC 2.7.7.41), no gene assigned.
- CDP-diacylglycerol + L-serine ⇌ CMP + phosphatidylserine in the cytoplasm. CDP-diacylglycerol--serine O-phosphatidyltransferase (EC 2.7.8.8), no gene assigned.
- phosphatidylserine → CO2 + phosphatidylethanolamines in the cytoplasm. Phosphatidylserine decarboxylase proenzyme 2 (EC 4.1.1.65), no gene assigned.
- phosphatidate → diglycerides + phosphate in the cytoplasm. Diacylglycerol pyrophosphate phosphatase 1 (EC 3.1.3.-), no gene assigned.
- acyl CoAs + acyl-sn-glycerol 3-phosphates → CoA + phosphatidate in the cytoplasm. Probable 1-acyl-sn-glycerol-3-phosphate acyltransferase (EC 2.3.1.51), no gene assigned.

Subsystem: Phospholipid biosynthesis